A KEGG organism pathway
Organism: Buttiauxella sp. 3AFRM03 (Prokaryotes > Bacteria > Enterobacteria > Buttiauxella)
The steps and any description are KEGG's general ones. This genome's genes are matched to them by orthology.

Reactions:
- 5-Carboxy-2-pentenoyl-CoA => (3S)-3-Hydroxyadipyl-CoA. 5-Carboxy-2-pentenoyl-CoA + H2O <=> (3S)-3-Hydroxyadipyl-CoA (R06942, EC 4.2.1.17). Catalysed by enoyl-CoA hydratase: D8682_03080; 3-hydroxyacyl-CoA dehydrogenase / enoyl-CoA hydratase / 3-hydroxybutyryl-CoA epimerase: fadJ (D8682_22330); 3-hydroxyacyl-CoA dehydrogenase / enoyl-CoA hydratase / 3-hydroxybutyryl-CoA epimerase / enoyl-CoA isomerase: fadB (D8682_14435).
- (3S)-3-Hydroxyadipyl-CoA => 3-Oxoadipyl-CoA. (3S)-3-Hydroxyadipyl-CoA + NAD+ <=> 3-Oxoadipyl-CoA + NADH + H+ (R06941, EC 1.1.1.35). Catalysed by 3-hydroxyacyl-CoA dehydrogenase / enoyl-CoA hydratase / 3-hydroxybutyryl-CoA epimerase: fadJ; 3-hydroxyacyl-CoA dehydrogenase / enoyl-CoA hydratase / 3-hydroxybutyryl-CoA epimerase / enoyl-CoA isomerase: fadB.

This pathway is Caprolactam degradation - Buttiauxella sp. 3AFRM03.
KEGG pathway buf00930
Class: Metabolism > Xenobiotics biodegradation and metabolism
